Pathway: Plant hormone signal transduction - Camelina sativa (false flax) (part 3 of 3)
KEGG pathway csat04075
Organism: Camelina sativa (false flax) (Eukaryotes > Plants > Eudicots > Mustard family)
Genes are placed on KEGG's reference pathway by orthology. The organism may not use every step.

[Genes]
- 104721180: protein FD-like isoform X1 [K14432]
- 104716530: protein FD-like isoform X1 [K14432]
- 104785302: ethylene response sensor 1 [K14509; EC 2.7.13.-]
- 104761932: ethylene response sensor 2-like [K14509; EC 2.7.13.-]
- 104764084: protein EIN4 [K14509; EC 2.7.13.-]
- 104766218: ethylene receptor 2-like isoform X1 [K14509; EC 2.7.13.-]
- 104782580: ethylene response sensor 1 [K14509; EC 2.7.13.-]
- 104788122: ethylene receptor 2-like [K14509; EC 2.7.13.-]
- 104738949: ethylene response sensor 2 [K14509; EC 2.7.13.-]
- 104774308: protein EIN4-like [K14509; EC 2.7.13.-]
- 104793000: ethylene response sensor 1-like isoform X2 [K14509; EC 2.7.13.-]
- 104746796: ethylene receptor 2 [K14509; EC 2.7.13.-]
- 104750412: ethylene receptor 1 [K14509; EC 2.7.13.-]
- 104754564: ethylene response sensor 2-like [K14509; EC 2.7.13.-]
- 104702135: protein EIN4-like [K14509; EC 2.7.13.-]
- 104789612: ethylene receptor 1-like [K14509; EC 2.7.13.-]
- 104701225: ethylene receptor 1-like [K14509; EC 2.7.13.-]
- 104744562: protein EIN4-like [K14509; EC 2.7.13.-]
- 104768558: serine/threonine-protein kinase CTR1-like isoform X2 [K14510; EC 2.7.11.1]
- 104772069: serine/threonine-protein kinase CTR1-like [K14510; EC 2.7.11.1]
- 104734397: serine/threonine-protein kinase CTR1 [K14510; EC 2.7.11.1]
- 104708749: serine/threonine-protein kinase CTR1 [K14510; EC 2.7.11.1]
- 104708811: ethylene-insensitive protein 2 [K14513]
- 104734345: ethylene-insensitive protein 2 [K14513]
- 104768496: ethylene-insensitive protein 2-like isoform X3 [K14513]
- 104762676: ETHYLENE INSENSITIVE 3-like 5 protein [K14514]
- 104770497: ETHYLENE INSENSITIVE 3-like 2 protein [K14514]
- 104765965: protein ETHYLENE INSENSITIVE 3-like [K14514]
- 104785730: protein ETHYLENE INSENSITIVE 3 isoform X1 [K14514]
- 104703521: ETHYLENE INSENSITIVE 3-like 1 protein isoform X1 [K14514]
- 104712991: ETHYLENE INSENSITIVE 3-like 3 protein [K14514]
- 104727158: ETHYLENE INSENSITIVE 3-like 5 protein [K14514]
- 104769210: putative ETHYLENE INSENSITIVE 3-like 4 protein [K14514]
- 104752604: ETHYLENE INSENSITIVE 3-like 1 protein [K14514]
- 104787027: ETHYLENE INSENSITIVE 3-like 1 protein [K14514]
- 104708094: putative ETHYLENE INSENSITIVE 3-like 4 protein [K14514]
- 104746492: protein ETHYLENE INSENSITIVE 3-like [K14514]
- 104706464: ETHYLENE INSENSITIVE 3-like 2 protein [K14514]
- 104702076: ETHYLENE INSENSITIVE 3-like 3 protein isoform X1 [K14514]
- 104735019: putative ETHYLENE INSENSITIVE 3-like 4 protein [K14514]
- 104736192: ETHYLENE INSENSITIVE 3-like 2 protein [K14514]
- 104751229: ETHYLENE INSENSITIVE 3-like 3 protein [K14514]
- 104771013: EIN3-binding F-box protein 2 [K14515]
- 104714012: EIN3-binding F-box protein 1 isoform X2 [K14515]
- 109131204: EIN3-binding F-box protein 2-like [K14515]
- 104736554: EIN3-binding F-box protein 2 [K14515]
- 104752181: EIN3-binding F-box protein 1 [K14515]
- 104706858: EIN3-binding F-box protein 2-like [K14515]
- 104703075: EIN3-binding F-box protein 1-like [K14515]
- 104763930: ethylene-responsive transcription factor ERF094-like [K14516]
- 104763940: ethylene-responsive transcription factor ERF094-like [K14516]
- 104766232: ethylene-responsive transcription factor 1B-like [K14516]
- 104788184: ethylene-responsive transcription factor 1B-like [K14516]
- 104746810: ethylene-responsive transcription factor 1B-like [K14516]
- 104786496: ethylene-responsive transcription factor 15-like [K14516]
- 104724642: ethylene-responsive transcription factor 2-like [K14517]
- 104760165: ethylene-responsive transcription factor 2-like [K14517]
- 104772011: ethylene-responsive transcription factor 2-like [K14517]
- 104766644: LOW QUALITY PROTEIN: somatic embryogenesis receptor kinase 4-like [K13416; EC 2.7.10.1, 2.7.11.1]
- 104729916: BRASSINOSTEROID INSENSITIVE 1-associated receptor kinase 1 [K13416; EC 2.7.10.1, 2.7.11.1]
- 104721475: BRASSINOSTEROID INSENSITIVE 1-associated receptor kinase 1 [K13416; EC 2.7.10.1, 2.7.11.1]
- 104716817: BRASSINOSTEROID INSENSITIVE 1-associated receptor kinase 1-like [K13416; EC 2.7.10.1, 2.7.11.1]
- 104716222: protein BRASSINOSTEROID INSENSITIVE 1 [K13415; EC 2.7.10.1, 2.7.11.1]
- 104780852: protein BRASSINOSTEROID INSENSITIVE 1-like [K13415; EC 2.7.10.1, 2.7.11.1]
- 104711559: protein BRASSINOSTEROID INSENSITIVE 1-like [K13415; EC 2.7.10.1, 2.7.11.1]
- 104791249: protein BRASSINOSTEROID INSENSITIVE 1-like [K13415; EC 2.7.10.1, 2.7.11.1]
- 104729255: protein BRASSINOSTEROID INSENSITIVE 1-like [K13415; EC 2.7.10.1, 2.7.11.1]
- 104720861: protein BRASSINOSTEROID INSENSITIVE 1-like [K13415; EC 2.7.10.1, 2.7.11.1]
- 104771406: BRI1 kinase inhibitor 1 [K14499]
- 104760689: BRI1 kinase inhibitor 1-like [K14499]
- 104725207: BRI1 kinase inhibitor 1-like [K14499]
- 104748760: probable inactive receptor-like kinase SSP [K14500; EC 2.7.11.1]
- 104768117: probable inactive receptor-like kinase SSP [K14500; EC 2.7.11.1]
- 104758397: probable serine/threonine-protein kinase At4g35230 isoform X1 [K14500; EC 2.7.11.1]
- 104760244: probable serine/threonine-protein kinase At4g35230 [K14500; EC 2.7.11.1]
- 104708343: probable inactive receptor-like kinase SSP [K14500; EC 2.7.11.1]
- 104708514: probable inactive receptor-like kinase SSP [K14500; EC 2.7.11.1]
- 104747515: probable inactive receptor-like kinase SSP [K14500; EC 2.7.11.1]
- 104754332: probable serine/threonine-protein kinase At5g41260 [K14500; EC 2.7.11.1]
- 104718525: probable serine/threonine-protein kinase At4g35230 isoform X1 [K14500; EC 2.7.11.1]
- 104768132: probable inactive receptor-like kinase SSP [K14500; EC 2.7.11.1]
- 104792075: probable inactive receptor-like kinase SSP [K14500; EC 2.7.11.1]
- 104771916: probable serine/threonine-protein kinase At4g35230 [K14500; EC 2.7.11.1]
- 104758601: probable serine/threonine-protein kinase At5g41260 isoform X1 [K14500; EC 2.7.11.1]
- 104778015: probable serine/threonine-protein kinase At4g35230 [K14500; EC 2.7.11.1]
- 104708353: probable inactive receptor-like kinase SSP [K14500; EC 2.7.11.1]
- 104709076: probable serine/threonine-protein kinase At5g41260 [K14500; EC 2.7.11.1]
- 104748802: probable inactive receptor-like kinase SSP [K14500; EC 2.7.11.1]
- 104714706: probable serine/threonine-protein kinase At5g41260 [K14500; EC 2.7.11.1]
- 104731745: probable serine/threonine-protein kinase At4g35230 [K14500; EC 2.7.11.1]
- 104716610: probable serine/threonine-protein kinase At4g35230 [K14500; EC 2.7.11.1]
- 104729686: probable serine/threonine-protein kinase At4g35230 [K14500; EC 2.7.11.1]
- 104738616: probable serine/threonine-protein kinase At5g41260 isoform X1 [K14500; EC 2.7.11.1]
- 104724722: probable serine/threonine-protein kinase At4g35230 [K14500; EC 2.7.11.1]
- 104712178: probable serine/threonine-protein kinase At5g41260 [K14500; EC 2.7.11.1]
- 104748759: probable inactive receptor-like kinase SSP [K14500; EC 2.7.11.1]
- 104753024: probable serine/threonine-protein kinase At5g41260 [K14500; EC 2.7.11.1]
- 104703974: probable serine/threonine-protein kinase At5g41260 [K14500; EC 2.7.11.1]
- 104708193: probable inactive receptor-like kinase SSP [K14500; EC 2.7.11.1]
- 104721262: probable serine/threonine-protein kinase At4g35230 [K14500; EC 2.7.11.1]
- 104747522: probable inactive receptor-like kinase SSP [K14500; EC 2.7.11.1]
- 104753697: probable inactive receptor-like kinase SSP [K14500; EC 2.7.11.1]
- 104789717: probable inactive receptor-like kinase SSP [K14500; EC 2.7.11.1]
- 104748786: probable inactive receptor-like kinase SSP [K14500; EC 2.7.11.1]
- 104731705: shaggy-related protein kinase eta [K14502; EC 2.7.11.1]
- 104773908: shaggy-related protein kinase eta [K14502; EC 2.7.11.1]
- 104700374: shaggy-related protein kinase zeta [K14502; EC 2.7.11.1]
- 104723188: shaggy-related protein kinase eta-like [K14502; EC 2.7.11.1]
- 104749777: shaggy-related protein kinase zeta-like [K14502; EC 2.7.11.1]
- 104739190: shaggy-related protein kinase iota [K14502; EC 2.7.11.1]
- 104754795: shaggy-related protein kinase iota [K14502; EC 2.7.11.1]
- 104764247: shaggy-related protein kinase iota [K14502; EC 2.7.11.1]
- 104786531: shaggy-related protein kinase zeta [K14502; EC 2.7.11.1]
- 104776050: protein BRASSINAZOLE-RESISTANT 2-like [K14503]
- 104702245: protein BRASSINAZOLE-RESISTANT 1 [K14503]
- 104756278: protein BRASSINAZOLE-RESISTANT 2-like [K14503]
- 104774352: LOW QUALITY PROTEIN: BES1/BZR1 homolog protein 2 [K14503]
- 104740632: protein BRASSINAZOLE-RESISTANT 2 isoform X1 [K14503]
- 104780898: BES1/BZR1 homolog protein 1-like [K14503]
- 104711615: BES1/BZR1 homolog protein 1 [K14503]
- 104753849: protein BRASSINAZOLE-RESISTANT 1 [K14503]
- 104713151: protein BRASSINAZOLE-RESISTANT 1 [K14503]
- 104699050: BES1/BZR1 homolog protein 1-like [K14503]
- 104716458: LOW QUALITY PROTEIN: BES1/BZR1 homolog protein 2 [K14503]
- 104751378: protein BRASSINAZOLE-RESISTANT 1-like [K14503]
- 104726310: xyloglucan endotransglucosylase/hydrolase protein 22 [K14504; EC 2.4.1.207]
- 104734571: xyloglucan endotransglucosylase/hydrolase protein 22-like [K14504; EC 2.4.1.207]
- 104761840: xyloglucan endotransglucosylase/hydrolase protein 22 [K14504; EC 2.4.1.207]
- CYCD3 (104716730): cyclin-D3-1 [K14505]
- 104762830: cyclin-D3-2-like [K14505]
- 104744869: cyclin-D3-2-like [K14505]
- 104780833: cyclin-D3-3 [K14505]
- 104711543: cyclin-D3-3 isoform X1 [K14505]
- 104729817: cyclin-D3-1-like [K14505]
- 104721389: cyclin-D3-1-like [K14505]
- 104791238: cyclin-D3-3 [K14505]
- 104727303: cyclin-D3-2-like [K14505]
- 104783209: jasmonic acid-amido synthetase JAR1 [K14506; EC 6.3.2.52]
- 104793611: jasmonic acid-amido synthetase JAR1 [K14506; EC 6.3.2.52]
- 104784678: jasmonic acid-amido synthetase JAR1 [K14506; EC 6.3.2.52]
- 104782455: coronatine-insensitive protein 1 [K13463]
- 104792835: coronatine-insensitive protein 1-like isoform X1 [K13463]
- 104785430: coronatine-insensitive protein 1 [K13463]
- 104765632: protein TIFY 6B-like [K13464]
- 104758155: protein TIFY 6A isoform X1 [K13464]
- 104776033: protein TIFY 10A [K13464]
- 104702226: protein TIFY 10B isoform X1 [K13464]
- 104756259: protein TIFY 10A [K13464]
- 104750909: protein TIFY 7 [K13464]
- 104782707: protein TIFY 6B-like [K13464]
- 104712623: protein TIFY 7-like [K13464]
- 104701928: protein TIFY 11B-like [K13464]
- 104712851: protein TIFY 11B-like isoform X1 [K13464]
- 104706439: protein TIFY 3B-like [K13464]
- 104740432: protein TIFY 11A [K13464]
- 104782717: protein TIFY 6B [K13464]
- 104701715: protein TIFY 7-like [K13464]
- 104705569: protein TIFY 9-like isoform X1 [K13464]
- 104742369: protein TIFY 6A-like [K13464]
- 104746136: protein TIFY 6B [K13464]
- 104735319: protein TIFY 9-like isoform X1 [K13464]
- 104740615: protein TIFY 10A [K13464]
- 104770470: protein TIFY 3B-like [K13464]
- 104772241: protein TIFY 9-like [K13464]
- 104736165: protein TIFY 3B [K13464]
- 104775847: protein TIFY 11A [K13464]
- 104713134: protein TIFY 10B [K13464]
- 104751094: protein TIFY 11B-like isoform X1 [K13464]
- 104756069: protein TIFY 11A-like [K13464]
- 104751365: protein TIFY 10B-like [K13464]
- 104757634: LOW QUALITY PROTEIN: transcription factor MYC2-like [K13422]
- 104788990: transcription factor MYC2-like [K13422]
- 104784189: transcription factor MYC2-like [K13422]
- 104771934: transcription factor MYC3-like [K13422]
- 104771945: transcription factor bHLH28-like [K13422]
- 104699245: transcription factor MYC2-like [K13422]
- 104741882: transcription factor MYC2-like isoform X1 [K13422]
- 104724689: transcription factor bHLH28-like [K13422]
- 104724698: transcription factor MYC3-like [K13422]
- 104760425: regulatory protein NPR3-like [K14508]
- 104785247: regulatory protein NPR5 [K14508]
- 104723072: regulatory protein NPR4 isoform X2 [K14508]
- 104782625: regulatory protein NPR5-like [K14508]
- 104717639: regulatory protein NPR2-like isoform X1 [K14508]
- 109130720: regulatory protein NPR1-like [K14508]
- 104712382: regulatory protein NPR6 [K14508]
- 104718343: regulatory protein NPR4 [K14508]
- 104722347: regulatory protein NPR2-like [K14508]
- 104771708: regulatory protein NPR3 [K14508]
- 104781617: regulatory protein NPR6-like [K14508]
- 104792004: regulatory protein NPR6-like [K14508]
- 104724911: regulatory protein NPR3 [K14508]
- 104731590: regulatory protein NPR4-like [K14508]
- 104753097: regulatory protein NPR1-like [K14508]
- 104730800: regulatory protein NPR2-like [K14508]
- 104704061: regulatory protein NPR1 isoform X2 [K14508]
- 104714789: regulatory protein NPR1 isoform X1 [K14508]
- 104764990: transcription factor TGA6 isoform X1 [K14431]
- 104762691: transcription factor TGA1 [K14431]
- 104766512: transcription factor TGA2.2-like [K14431]
- 104768888: transcription factor TGA2.2-like isoform X1 [K14431]
- 104768895: transcription factor TGA2 [K14431]
- 104768900: transcription factor TGA5 [K14431]
- 104742762: transcription factor TGA1 isoform X1 [K14431]
- 104745442: transcription factor TGA6 isoform X1 [K14431]
- 104756553: transcription factor TGA3 [K14431]
- 104751687: transcription factor TGA7 [K14431]
- 104776326: transcription factor TGA3-like [K14431]
- 104727172: transcription factor TGA1-like [K14431]
- 104769200: transcription factor TGA4 isoform X1 [K14431]
- 104776398: transcription factor TGA6-like isoform X1 [K14431]
- 104740906: transcription factor TGA3 [K14431]
- 104755012: transcription factor TGA2.2-like [K14431]
- 104708106: transcription factor TGA4 [K14431]
- 104787913: transcription factor PERIANTHIA-like isoform X1 [K14431]
- 104708407: transcription factor TGA2 [K14431]
- 104708408: transcription factor TGA5-like isoform X1 [K14431]
- 104708419: transcription factor TGA2.2-like isoform X1 [K14431]
- 104735008: transcription factor TGA4 [K14431]
- 104734696: transcription factor TGA2.2-like isoform X1 [K14431]
- 104734708: transcription factor TGA2 [K14431]
- 104739419: transcription factor TGA2.2-like [K14431]
- 104713465: transcription factor TGA7-like [K14431]
- 104701497: transcription factor PERIANTHIA-like isoform X1 [K14431]
- 104750682: transcription factor PERIANTHIA isoform X1 [K14431]
- 104702575: transcription factor TGA7-like isoform X1 [K14431]
- 104702346: pathogenesis-related protein 1-like [K13449]
- 104702356: pathogenesis-related protein 1-like [K13449]
- 104766671: pathogenesis-related protein 1-like [K13449]
- 104766672: pathogenesis-related protein 1-like [K13449]
- 104766674: pathogenesis-related protein 1 [K13449]
- 104767652: pathogenesis-related protein 1A-like [K13449]
- 104766844: pathogenesis-related protein 1-like [K13449]
- 104784577: pathogenesis-related protein 1A-like [K13449]
- 104716777: pathogenesis-related protein 1-like [K13449]
- 104716779: pathogenesis-related protein 1-like [K13449]
- 104793006: pathogenesis-related protein 1 [K13449]
- 104793015: pathogenesis-related protein 1-like [K13449]
- 104742541: pathogenesis-related protein 1B-like [K13449]
- 104742543: pathogenesis-related leaf protein 6-like [K13449]
- 104757399: pathogenesis-related leaf protein 6-like [K13449]
- 104757402: pathogenesis-related protein 1A-like [K13449]
- 104729874: pathogenesis-related protein 1-like [K13449]
- 104729875: pathogenesis-related protein 1-like [K13449]
- 104729876: pathogenesis-related protein 1-like [K13449]
- 104721440: pathogenesis-related protein 1-like [K13449]
- 104721441: pathogenesis-related protein 1-like [K13449]
- 104721443: pathogenesis-related protein 1-like [K13449]
- 104747318: pathogenesis-related protein 1-like [K13449]
- 104747321: pathogenesis-related protein 1 [K13449]
- 104747322: pathogenesis-related protein 1 [K13449]
- 104748338: pathogenesis-related protein 1A-like [K13449]
- 104777931: pathogenesis-related protein 1B-like [K13449]
- 104777933: pathogenesis-related leaf protein 6-like [K13449]
- 104747941: pathogenesis-related protein 1-like [K13449]
- 104747944: pathogenesis-related protein 1-like [K13449]
- 104747942: pathogenesis-related protein 1-like [K13449]
- 104751925: phytosulfokines 2 [K27627]
- 104744373: phytosulfokines 5-like [K27627]
- 109126796: putative phytosulfokines 4 [K27627]
- 104762776: phytosulfokines 5-like [K27627]
- 104740009: phytosulfokines 1-like [K27627]
- 104729395: putative phytosulfokines 4 [K27627]
- 104790720: putative phytosulfokines 6 isoform X2 [K27627]
- PSK1 (104755642): phytosulfokines 1-like [K27627]
- 104702821: phytosulfokines 2-like [K27627]
- 104710937: putative phytosulfokines 6 [K27627]
- 104727250: phytosulfokines 5-like [K27627]
- 104734396: phytosulfokines 2-like isoform X1 [K27627]
- 104780323: putative phytosulfokines 6 [K27627]
- 104768555: phytosulfokines 5-like isoform X1 [K27627]
- PSK4 (104791206): phytosulfokines 3 [K27627]
- 104713730: phytosulfokines 2-like [K27627]
- 104711501: phytosulfokines 3-like [K27627]
- 104720990: putative phytosulfokines 4 [K27627]
- 104780802: phytosulfokines 3-like [K27627]
- 104710143: phytosulfokine receptor 1 [K27625; EC 2.7.11.1, 4.6.1.2]
- 104779566: phytosulfokine receptor 1-like [K27625; EC 2.7.11.1, 4.6.1.2]
- 104790006: phytosulfokine receptor 1-like [K27625; EC 2.7.11.1, 4.6.1.2]
- 104761413: phytosulfokine receptor 2 [K27626; EC 2.7.11.1]
- 104725907: phytosulfokine receptor 2-like [K27626; EC 2.7.11.1]
- 104728956: phytosulfokine receptor 2-like [K27626; EC 2.7.11.1]
- 104785277: calmodulin-5 [K02183]
- 104785280: calmodulin-A-like [K02183]
- 104785282: calmodulin-A-like [K02183]
- 104785284: calmodulin-A-like [K02183]
- 104790540: probable calcium-binding protein CML30 [K02183]
- 104760929: calmodulin-like [K02183]
- 104787562: calmodulin-1 [K02183]
- 104780134: probable calcium-binding protein CML30 [K02183]
- 109132069: calmodulin-2/4-like [K02183]
- 104780249: calmodulin-7 [K02183]
- 104782599: calmodulin-2/4 [K02183]
- 104703518: calmodulin-5 [K02183]
- 104775227: calmodulin-like protein 12 [K02183]
- 104710868: calmodulin-7 isoform X2 [K02183]
- 104719448: calmodulin-1 [K02183]
- 104775487: calmodulin-5-like [K02183]
- 104781574: calmodulin-5 [K02183]
- 104790655: calmodulin-7 [K02183]
- 104787031: calmodulin-5-like [K02183]
- 104724138: calmodulin-1 [K02183]
- 104725445: calmodulin-like [K02183]
- 104706471: calmodulin-7 [K02183]
- 104791969: calmodulin-5 [K02183]
- 109129557: calmodulin-6-like [K02183]
- 104770507: calmodulin-7 [K02183]
- 104723889: calmodulin-like [K02183]
- 104750422: calmodulin-1 [K02183]
- 104732668: calmodulin-1 [K02183]
- 104701235: calmodulin-1 [K02183]
- 104699377: calmodulin-2/4-like [K02183]
- 104736198: calmodulin-7 [K02183]
- 104712339: calmodulin-5 [K02183]
- 104775071: calmodulin-1-like [K02183]
- 104710741: probable calcium-binding protein CML30 [K02183]
- 104767096: calcium-dependent protein kinase 16 [K13412; EC 2.7.11.1]
- 104786469: calcium-dependent protein kinase 24-like isoform X1 [K13412; EC 2.7.11.1]
- 104764780: calcium-dependent protein kinase 2-like [K13412; EC 2.7.11.1]
- 104762952: calcium-dependent protein kinase 28-like [K13412; EC 2.7.11.1]
- 104782341: calcium-dependent protein kinase 20-like [K13412; EC 2.7.11.1]
- 104767035: calcium-dependent protein kinase 6 isoform X1 [K13412; EC 2.7.11.1]
- 104781023: calcium-dependent protein kinase 13 isoform X1 [K13412; EC 2.7.11.1]
- 104706274: calcium-dependent protein kinase 8-like [K13412; EC 2.7.11.1]
- 104792705: calcium-dependent protein kinase 20-like [K13412; EC 2.7.11.1]
- 109127885: calcium-dependent protein kinase 18-like [K13412; EC 2.7.11.1]
- 104753357: calcium-dependent protein kinase 24 [K13412; EC 2.7.11.1]
- 104757867: calcium-dependent protein kinase 11-like [K13412; EC 2.7.11.1]
- 104758376: calcium-dependent protein kinase 33-like [K13412; EC 2.7.11.1]
- 104785206: calcium-dependent protein kinase 14-like [K13412; EC 2.7.11.1]
- 104791431: calcium-dependent protein kinase 13 [K13412; EC 2.7.11.1]
- 104771165: calcium-dependent protein kinase 2 isoform X1 [K13412; EC 2.7.11.1]
- 104777480: calcium-dependent protein kinase 11-like [K13412; EC 2.7.11.1]
- 104706657: calcium-dependent protein kinase 12-like isoform X1 [K13412; EC 2.7.11.1]
- 104721249: calcium-dependent protein kinase 5-like isoform X2 [K13412; EC 2.7.11.1]
- 104785735: calcium-dependent protein kinase 3 [K13412; EC 2.7.11.1]
- 104734492: calcium-dependent protein kinase 1-like [K13412; EC 2.7.11.1]
- 104707614: calcium-dependent protein kinase 31-like [K13412; EC 2.7.11.1]
- 104707617: LOW QUALITY PROTEIN: calcium-dependent protein kinase 31-like [K13412; EC 2.7.11.1]
- 104707618: calcium-dependent protein kinase 21 isoform X1 [K13412; EC 2.7.11.1]
- 104756233: calcium-dependent protein kinase 10-like [K13412; EC 2.7.11.1]
- 104711731: calcium-dependent protein kinase 13 [K13412; EC 2.7.11.1]
- 104717939: calcium-dependent protein kinase 3 [K13412; EC 2.7.11.1]
- 104770295: calcium-dependent protein kinase 34-like [K13412; EC 2.7.11.1]
- 104770307: calcium-dependent protein kinase 8 isoform X1 [K13412; EC 2.7.11.1]
- 104770721: calcium-dependent protein kinase 12 [K13412; EC 2.7.11.1]
- 104736003: calcium-dependent protein kinase 34 [K13412; EC 2.7.11.1]
- 104736011: calcium-dependent protein kinase 8 [K13412; EC 2.7.11.1]
- 104705488: calcium-dependent protein kinase 17-like [K13412; EC 2.7.11.1]
- 104705521: calcium-dependent protein kinase 7-like [K13412; EC 2.7.11.1]
- 104782667: calcium-dependent protein kinase 14 [K13412; EC 2.7.11.1]
- 104785368: calcium-dependent protein kinase 9 [K13412; EC 2.7.11.1]
- 104716598: calcium-dependent protein kinase 5 [K13412; EC 2.7.11.1]
- 104713265: calcium-dependent protein kinase 29 isoform X1 [K13412; EC 2.7.11.1]
- 104729135: calcium-dependent protein kinase 26-like [K13412; EC 2.7.11.1]
- 104702355: calcium-dependent protein kinase 29-like [K13412; EC 2.7.11.1]
- 104735232: calcium-dependent protein kinase 17 isoform X1 [K13412; EC 2.7.11.1]
- 104736375: calcium-dependent protein kinase 12 [K13412; EC 2.7.11.1]
- 104782003: calcium-dependent protein kinase 25-like [K13412; EC 2.7.11.1]
- 104746101: calcium-dependent protein kinase 28 isoform X1 [K13412; EC 2.7.11.1]
- 104708631: calcium-dependent protein kinase 1 [K13412; EC 2.7.11.1]
- 104720739: calcium-dependent protein kinase 26 [K13412; EC 2.7.11.1]
- 104721938: calcium-dependent protein kinase 4 [K13412; EC 2.7.11.1]
- 104747539: calcium-dependent protein kinase 6-like [K13412; EC 2.7.11.1]
- 104751495: calcium-dependent protein kinase 29 [K13412; EC 2.7.11.1]
- 104793090: calcium-dependent protein kinase 14-like [K13412; EC 2.7.11.1]
- 104791187: calcium-dependent protein kinase 6 [K13412; EC 2.7.11.1]
- 104747621: calcium-dependent protein kinase 16-like [K13412; EC 2.7.11.1]
- 104722847: calcium-dependent protein kinase 15-like [K13412; EC 2.7.11.1]
- 104737316: calcium-dependent protein kinase 31-like [K13412; EC 2.7.11.1]
- 104737318: calcium-dependent protein kinase 31-like [K13412; EC 2.7.11.1]
- 104737322: calcium-dependent protein kinase 21-like [K13412; EC 2.7.11.1]
- 104745245: calcium-dependent protein kinase 2-like [K13412; EC 2.7.11.1]
- 104712428: calcium-dependent protein kinase 32 [K13412; EC 2.7.11.1]
- 104736955: calcium-dependent protein kinase 4 [K13412; EC 2.7.11.1]
- 104746446: calcium-dependent protein kinase 9-like [K13412; EC 2.7.11.1]
- 109124394: calcium-dependent protein kinase 32-like [K13412; EC 2.7.11.1]
- 104727419: calcium-dependent protein kinase 28-like [K13412; EC 2.7.11.1]
- 104731329: calcium-dependent protein kinase 15 [K13412; EC 2.7.11.1]
- 104735269: calcium-dependent protein kinase 7 [K13412; EC 2.7.11.1]
- 104747915: calcium-dependent protein kinase 21-like isoform X1 [K13412; EC 2.7.11.1]
- 104729578: calcium-dependent protein kinase 18 [K13412; EC 2.7.11.1]
- 104785943: calcium-dependent protein kinase 25-like [K13412; EC 2.7.11.1]
- 104740586: calcium-dependent protein kinase 10 [K13412; EC 2.7.11.1]
- 104742070: calcium-dependent protein kinase 11 isoform X1 [K13412; EC 2.7.11.1]
- 104742602: calcium-dependent protein kinase 33 [K13412; EC 2.7.11.1]
- 104768682: calcium-dependent protein kinase 1-like [K13412; EC 2.7.11.1]
- 104716685: calcium-dependent protein kinase 31-like [K13412; EC 2.7.11.1]
- 104714524: calcium-dependent protein kinase 19 [K13412; EC 2.7.11.1]
- 104785559: calcium-dependent protein kinase 20 [K13412; EC 2.7.11.1]
- 104781660: calcium-dependent protein kinase 32 [K13412; EC 2.7.11.1]
- 104722647: calcium-dependent protein kinase 3-like [K13412; EC 2.7.11.1]
- 104716106: calcium-dependent protein kinase 26 isoform X2 [K13412; EC 2.7.11.1]
- 104721169: calcium-dependent protein kinase 18-like [K13412; EC 2.7.11.1]
- 104754116: calcium-dependent protein kinase 19 [K13412; EC 2.7.11.1]
- 104779284: calcium-dependent protein kinase 33-like [K13412; EC 2.7.11.1]
- 104769456: calcium-dependent protein kinase 17-like [K13412; EC 2.7.11.1]
- 104702201: calcium-dependent protein kinase 30 isoform X2 [K13412; EC 2.7.11.1]
- 104713114: calcium-dependent protein kinase 30-like [K13412; EC 2.7.11.1]
- 104700314: calcium-dependent protein kinase 24 isoform X1 [K13412; EC 2.7.11.1]
- 104706259: calcium-dependent protein kinase 34-like [K13412; EC 2.7.11.1]
- 104716725: calcium-dependent protein kinase 31-like [K13412; EC 2.7.11.1]
- 104718124: LOW QUALITY PROTEIN: calcium-dependent protein kinase 15-like [K13412; EC 2.7.11.1]
- 104699258: calcium-dependent protein kinase 25 [K13412; EC 2.7.11.1]
- 104699691: calcium-dependent protein kinase 16-like [K13412; EC 2.7.11.1]
- 104707244: calcium-dependent protein kinase 4 [K13412; EC 2.7.11.1]
- 104729673: calcium-dependent protein kinase 5-like [K13412; EC 2.7.11.1]
- 104769491: calcium-dependent protein kinase 7-like [K13412; EC 2.7.11.1]
- 104751342: calcium-dependent protein kinase 30 isoform X2 [K13412; EC 2.7.11.1]
- 104703795: calcium-dependent protein kinase 19-like [K13412; EC 2.7.11.1]
- 104791274: CDPK-related kinase 5 [K13412; EC 2.7.11.1]
- 104793022: CDPK-related kinase 1 [K13412; EC 2.7.11.1]
- 104791966: CDPK-related kinase 7 [K13412; EC 2.7.11.1]
- 104784057: CDPK-related kinase 2 isoform X1 [K13412; EC 2.7.11.1]
- 104742484: CDPK-related kinase 8 [K13412; EC 2.7.11.1]
- 104793648: CDPK-related kinase 3 [K13412; EC 2.7.11.1]
- 104706757: CDPK-related kinase 4 [K13412; EC 2.7.11.1]
- 104711445: CDPK-related kinase 6-like [K13412; EC 2.7.11.1]
- 104784639: CDPK-related kinase 3-like [K13412; EC 2.7.11.1]
- 104780878: CDPK-related kinase 5 [K13412; EC 2.7.11.1]
- 104781572: CDPK-related kinase 7-like [K13412; EC 2.7.11.1]
- 104736466: LOW QUALITY PROTEIN: CDPK-related kinase 4-like [K13412; EC 2.7.11.1]
- 104746296: CDPK-related kinase 2 [K13412; EC 2.7.11.1]
- 104758262: CDPK-related kinase 8-like [K13412; EC 2.7.11.1]
- 104765774: CDPK-related kinase 2 isoform X1 [K13412; EC 2.7.11.1]
- 104770842: CDPK-related kinase 4-like [K13412; EC 2.7.11.1]
- 104777871: CDPK-related kinase 8 [K13412; EC 2.7.11.1]
- 104782602: CDPK-related kinase 1-like [K13412; EC 2.7.11.1]
- 104783254: CDPK-related kinase 3-like isoform X1 [K13412; EC 2.7.11.1]
- 104785274: CDPK-related kinase 1-like [K13412; EC 2.7.11.1]
- 104711599: CDPK-related kinase 5 [K13412; EC 2.7.11.1]
- 104791162: CDPK-related kinase 6-like isoform X1 [K13412; EC 2.7.11.1]
- 104780756: CDPK-related kinase 6 isoform X1 [K13412; EC 2.7.11.1]
- 104712336: CDPK-related kinase 7-like isoform X1 [K13412; EC 2.7.11.1]
- 104765627: glutamine synthetase cytosolic isozyme 1-3 [K01915; EC 6.3.1.2]
- 104769941: glutamine synthetase cytosolic isozyme 1-4 isoform X1 [K01915; EC 6.3.1.2]
- 104787644: glutamine synthetase cytosolic isozyme 1-2 [K01915; EC 6.3.1.2]
- 104742363: glutamine synthetase cytosolic isozyme 1-5-like isoform X1 [K01915; EC 6.3.1.2]
- 104705262: glutamine synthetase cytosolic isozyme 1-3 [K01915; EC 6.3.1.2]
- 104782653: glutamine synthetase cytosolic isozyme 1-3-like [K01915; EC 6.3.1.2]
- 104746132: glutamine synthetase cytosolic isozyme 1-3 [K01915; EC 6.3.1.2]
- 104777764: glutamine synthetase cytosolic isozyme 1-5-like [K01915; EC 6.3.1.2]
- 104701213: glutamine synthetase cytosolic isozyme 1-2-like isoform X1 [K01915; EC 6.3.1.2]
- 104705948: glutamine synthetase cytosolic isozyme 1-4 isoform X1 [K01915; EC 6.3.1.2]
- 104724000: glutamine synthetase, chloroplastic/mitochondrial [K01915; EC 6.3.1.2]
- 104735690: glutamine synthetase cytosolic isozyme 1-4-like [K01915; EC 6.3.1.2]
- 104724121: glutamine synthetase cytosolic isozyme 1-1 [K01915; EC 6.3.1.2]
- 104719269: glutamine synthetase, chloroplastic/mitochondrial-like isoform X2 [K01915; EC 6.3.1.2]
- 104750402: glutamine synthetase cytosolic isozyme 1-2 isoform X1 [K01915; EC 6.3.1.2]
- 104719378: glutamine synthetase cytosolic isozyme 1-1-like isoform X1 [K01915; EC 6.3.1.2]
- 104732538: glutamine synthetase, chloroplastic/mitochondrial [K01915; EC 6.3.1.2]
- 104732539: glutamine synthetase, chloroplastic/mitochondrial-like [K01915; EC 6.3.1.2]
- 104732648: glutamine synthetase cytosolic isozyme 1-1-like isoform X1 [K01915; EC 6.3.1.2]
- 104717160: cyclic nucleotide-gated ion channel 17-like [K27629]
- 104730280: cyclic nucleotide-gated ion channel 17-like isoform X1 [K27629]
- 104721819: cyclic nucleotide-gated ion channel 17 [K27629]
- 104760565: probable indole-3-pyruvate monooxygenase YUCCA5 [K11816; EC 1.14.13.168]
- 104761814: probable indole-3-pyruvate monooxygenase YUCCA9 [K11816; EC 1.14.13.168]
- 104771046: indole-3-pyruvate monooxygenase YUCCA6 isoform X1 [K11816; EC 1.14.13.168]
- 104778559: probable indole-3-pyruvate monooxygenase YUCCA3 [K11816; EC 1.14.13.168]
- 104786252: probable indole-3-pyruvate monooxygenase YUCCA7 isoform X1 [K11816; EC 1.14.13.168]
- 104759333: probable indole-3-pyruvate monooxygenase YUCCA11 [K11816; EC 1.14.13.168]
- 104758187: probable indole-3-pyruvate monooxygenase YUCCA10 [K11816; EC 1.14.13.168]
- 104700128: probable indole-3-pyruvate monooxygenase YUCCA7 [K11816; EC 1.14.13.168]
- 104717321: probable indole-3-pyruvate monooxygenase YUCCA8 [K11816; EC 1.14.13.168]
- 104730018: probable indole-3-pyruvate monooxygenase YUCCA1 [K11816; EC 1.14.13.168]
- 104735146: probable indole-3-pyruvate monooxygenase YUCCA4 [K11816; EC 1.14.13.168]
- 104738984: probable indole-3-pyruvate monooxygenase YUCCA3 [K11816; EC 1.14.13.168]
- 104771539: probable indole-3-pyruvate monooxygenase YUCCA5 [K11816; EC 1.14.13.168]
- 104778809: probable indole-3-pyruvate monooxygenase YUCCA11 [K11816; EC 1.14.13.168]
- 104721575: probable indole-3-pyruvate monooxygenase YUCCA1 [K11816; EC 1.14.13.168]
- 104725065: probable indole-3-pyruvate monooxygenase YUCCA5 [K11816; EC 1.14.13.168]
- 104732463: indole-3-pyruvate monooxygenase YUCCA2-like [K11816; EC 1.14.13.168]
- 104736590: indole-3-pyruvate monooxygenase YUCCA6-like isoform X1 [K11816; EC 1.14.13.168]
- 104719136: indole-3-pyruvate monooxygenase YUCCA2-like [K11816; EC 1.14.13.168]
- 104786573: probable indole-3-pyruvate monooxygenase YUCCA5 [K11816; EC 1.14.13.168]
- 104716924: probable indole-3-pyruvate monooxygenase YUCCA1 [K11816; EC 1.14.13.168]
- 104721998: probable indole-3-pyruvate monooxygenase YUCCA8 [K11816; EC 1.14.13.168]
- 104769354: probable indole-3-pyruvate monooxygenase YUCCA4 [K11816; EC 1.14.13.168]
- 104706887: indole-3-pyruvate monooxygenase YUCCA6-like isoform X1 [K11816; EC 1.14.13.168]
- 104723876: indole-3-pyruvate monooxygenase YUCCA2 [K11816; EC 1.14.13.168]
- 104742424: probable indole-3-pyruvate monooxygenase YUCCA10 [K11816; EC 1.14.13.168]
- 104730458: probable indole-3-pyruvate monooxygenase YUCCA8 [K11816; EC 1.14.13.168]
- 104754546: probable indole-3-pyruvate monooxygenase YUCCA9 [K11816; EC 1.14.13.168]
- 104754599: probable indole-3-pyruvate monooxygenase YUCCA3 [K11816; EC 1.14.13.168]
- 104705397: probable indole-3-pyruvate monooxygenase YUCCA4 [K11816; EC 1.14.13.168]
- 104777806: probable indole-3-pyruvate monooxygenase YUCCA10 [K11816; EC 1.14.13.168]
- 104743435: probable indole-3-pyruvate monooxygenase YUCCA11 [K11816; EC 1.14.13.168]
- 104738933: probable indole-3-pyruvate monooxygenase YUCCA9 [K11816; EC 1.14.13.168]
- 104698917: U-box domain-containing protein 13-like [K27628; EC 2.3.2.27]
- 104700639: U-box domain-containing protein 12 isoform X1 [K27628; EC 2.3.2.27]
- 104750012: U-box domain-containing protein 12-like [K27628; EC 2.3.2.27]
- 104780459: U-box domain-containing protein 13-like [K27628; EC 2.3.2.27]
- 104786817: U-box domain-containing protein 12 [K27628; EC 2.3.2.27]
- 104711105: U-box domain-containing protein 13 [K27628; EC 2.3.2.27]

[Compounds on the reference map, across all species]
Calcium cation; H+; Potassium cation; Zeatin; Salicylate; Gibberellin A1; 3',5'-Cyclic GMP; Indole-3-acetate; Dihydrozeatin; N6-(Delta2-Isopentenyl)-adenine; Abscisate; Ethylene; (-)-Jasmonic acid; Brassinolide; Gibberellin A4; (-)-Jasmonoyl-L-isoleucine

[Related pathways]
- Cysteine and methionine metabolism; Phenylalanine metabolism; Tryptophan metabolism; alpha-Linolenic acid metabolism; Indole alkaloid biosynthesis; Monoterpenoid biosynthesis; Diterpenoid biosynthesis; Brassinosteroid biosynthesis; Carotenoid biosynthesis; Zeatin biosynthesis; Ubiquitin mediated proteolysis
